Carbon fixation pathways in prokaryotes - Pseudothermotoga lettingae
KEGG pathway tle00720
Organism: Pseudothermotoga lettingae (Prokaryotes > Bacteria > Thermotogota > Pseudothermotoga)
The steps and any description are KEGG's general ones. This genome's genes are matched to them by orthology.
Class: Metabolism > Energy metabolism

Carbon fixation is an important pathway for autotrophs living in various environments. Plants and cyanobacteria fix CO2 as organic compounds using solar energy mainly by the reductive pentose phosphate cycle (also called Calvin cycle, Calvin-Benson cycle, or Calvin-Benson-Bassham cycle). There are, at least, five additional carbon fixation pathways known to exist in autotrophic bacteria and archaea, which differ in reducing compounds, energy source, and oxygen sensitivity of enzymes. (i) The reductive citric acid cycle (Arnon-Buchanan cycle) is found in microaerophiles and anaerobes, such as green sulfur bacteria. In one complete turn of this cycle, four molecules of CO2 are fixed by the enzymes that are sensitive to oxygen, resulting in the production of one molecule of oxaloacetate, which is itself an intermediate of the cycle. (ii) The reductive acetyl-CoA pathway (Wood-Ljungdahl pathway) is found in strictly anaerobic bacteria and archaea (Proteobacteria, Planctomycetes, Spirochaetes, and Euryarchaeota), some of which are methane-forming. A bifunctional enzyme, carbon monoxide dehydrogenase/acetyl-CoA synthase, catalyzes the reactions from CO2 to CO and from CO2 to a methyl group, and then to generate acetyl-CoA. (iii) The 3-hydroxypropionate bicycle is found in some green non-sulphur bacteria of the family Chloroflexaceae. In one complete turn of this bicycle, three molecules of bicarbonate are converted into one molecule of pyruvate. In addition, this bicycle provides the secondary benefit of useful intermediates for biosynthesis: acetyl-CoA, glyoxylate, and succinyl-CoA. (iv) The hydroxypropionate-hydroxybutyrate cycle is found in aerobic Crenarchaeota, Acidianus, Metallosphaera, and Sulfolobales. Some of the intermediates and the carboxylation reactions are the same as in the 3-hydroxypropionate bicycle. One complete turn of this cycle generates two molecules of acetyl-CoA, one of which is reutilized in the the cycle and the other is removed for cell material biosynthesis. (v) The dicarboxylate-hydroxybutyrate cycle was named after its intermediates: succinate (a kind of dicarboxylate) and hydroxybutyrate. This cycle has been found only in Ignicoccus hospitals, a strictly anaerobic hyperthermophilic archaea. Recent genome study suggests that this cycle may exist in Desulfurococcales (to which Ignicoccus belongs) and Thermoproteales (a taxon close to the origin of archaea). The first half of the cycle, from acetyl-CoA to succinate-CoA, corresponds to the reductive citric acid cycle and the latter half of the cycle, from succinate-CoA to two molecules of acetyl-CoA, corresponds to the hydroxypropionate-hydroxybutyrate cycle.

Phosphate acetyltransferase-acetate kinase pathway, acetyl-CoA => acetate (module M00579, complete in this genome)
1. Acetyl-CoA <=> Acetyl phosphate. Acetyl-CoA + Orthophosphate <=> CoA + Acetyl phosphate (R00230, EC 2.3.1.8). Catalysed by putative phosphotransacetylase: Tlet_1595.
2. Acetyl phosphate <=> Acetate. ATP + Acetate <=> ADP + Acetyl phosphate (R00315, EC 2.7.2.1). Catalysed by acetate kinase: Tlet_0293.

Incomplete reductive citrate cycle, acetyl-CoA => oxoglutarate (module M00620, partly present)
1. Acetyl-CoA => Pyruvate. 2 Reduced ferredoxin + Acetyl-CoA + CO2 + 2 H+ <=> 2 Oxidized ferredoxin + Pyruvate + CoA (R01196, EC 1.2.7.1, 1.2.7.11). Catalysed by pyruvate ferredoxin oxidoreductase alpha subunit: Tlet_1775; pyruvate ferredoxin oxidoreductase beta subunit: Tlet_1774; pyruvate ferredoxin oxidoreductase delta subunit: Tlet_1776; pyruvate ferredoxin oxidoreductase gamma subunit: Tlet_1777; 2-oxoglutarate/2-oxoacid ferredoxin oxidoreductase subunit alpha: Tlet_0570, Tlet_0922, Tlet_1760; 2-oxoglutarate/2-oxoacid ferredoxin oxidoreductase subunit beta: Tlet_0569, Tlet_0750, Tlet_1759.
2. Pyruvate => Oxaloacetate. Reaction R00344. No gene is listed for this step.
3. Oxaloacetate => (S)-Malate. Reaction R00342. No gene is listed for this step.
4. (S)-Malate <=> Fumarate. (S)-Malate <=> Fumarate + H2O (R01082, EC 4.2.1.2). Catalysed by fumarate hydratase subunit alpha: Tlet_0918; fumarate hydratase subunit beta: Tlet_0917.
5. Fumarate <=> Succinate. Reaction R10660. No gene is listed for this step.
6. Succinate => Succinyl-CoA. ATP + Succinate + CoA <=> ADP + Orthophosphate + Succinyl-CoA (R00405, EC 6.2.1.5). Catalysed by succinyl-CoA synthetase alpha subunit: Tlet_1462; succinyl-CoA synthetase beta subunit: Tlet_1461.
7. Succinyl-CoA => 2-Oxoglutarate. 2 Reduced ferredoxin + Succinyl-CoA + CO2 + 2 H+ <=> 2 Oxidized ferredoxin + 2-Oxoglutarate + CoA (R01197, EC 1.2.7.11, 1.2.7.3). Catalysed by 2-oxoglutarate/2-oxoacid ferredoxin oxidoreductase subunit alpha: Tlet_0570, Tlet_0922, Tlet_1760; 2-oxoglutarate/2-oxoacid ferredoxin oxidoreductase subunit beta: Tlet_0569, Tlet_0750, Tlet_1759; 2-oxoglutarate ferredoxin oxidoreductase subunit delta: Tlet_0921, Tlet_1761; 2-oxoglutarate ferredoxin oxidoreductase subunit gamma: Tlet_0749, Tlet_1758.

Further reactions
(S)-Methylmalonyl-CoA => (R)-Methylmalonyl-CoA. (R)-Methylmalonyl-CoA <=> (S)-Methylmalonyl-CoA (R02765, EC 5.1.99.1). Catalysed by methylmalonyl-CoA/ethylmalonyl-CoA epimerase: Tlet_0178.
(R)-Methylmalonyl-CoA <=> Succinyl-CoA (R00833, EC 5.4.99.2). Catalysed by methylmalonyl-CoA mutase, N-terminal domain: Tlet_0705; methylmalonyl-CoA mutase, C-terminal domain: Tlet_0706.
Succinate <=> Fumarate. Quinone + Succinate <=> Hydroquinone + Fumarate (R02164, EC 1.3.5.1). Catalysed by succinate dehydrogenase flavoprotein subunit: Tlet_1879.
Acetoacetyl-CoA => Acetyl-CoA. 2 Acetyl-CoA <=> CoA + Acetoacetyl-CoA (R00238, EC 2.3.1.9). Catalysed by acetyl-CoA C-acetyltransferase: Tlet_1557.
Pyruvate => Phosphoenolpyruvate. ATP + Pyruvate + Orthophosphate <=> AMP + Phosphoenolpyruvate + Diphosphate (R00206, EC 2.7.9.1). Catalysed by pyruvate, orthophosphate dikinase: Tlet_1413.
Formate + Tetrahydrofolate => 10-Formyltetrahydrofolate. Tetrahydrofolate + Formate + ATP <=> ADP + Orthophosphate + 10-Formyltetrahydrofolate (R00943, EC 6.3.4.3). Catalysed by formate--tetrahydrofolate ligase: Tlet_1513.
10-Formyltetrahydrofolate => 5,10-Methenyltetrahydrofolate. 5,10-Methenyltetrahydrofolate + H2O <=> 10-Formyltetrahydrofolate + H+ (R01655, EC 3.5.4.9). Catalysed by methylenetetrahydrofolate dehydrogenase (NADP+) / methenyltetrahydrofolate cyclohydrolase: Tlet_1514; methenyltetrahydrofolate cyclohydrolase: Tlet_0445.
5,10-Methenyltetrahydrofolate => 5,10-Methylenetetrahydrofolate. 5,10-Methylenetetrahydrofolate + NADP+ <=> 5,10-Methenyltetrahydrofolate + NADPH (R01220, EC 1.5.1.5). Catalysed by methylenetetrahydrofolate dehydrogenase (NADP+) / methenyltetrahydrofolate cyclohydrolase: Tlet_1514.
5,10-Methylenetetrahydrofolate => 5-Methyltetrahydrofolate. 5-Methyltetrahydrofolate + NAD+ <=> 5,10-Methylenetetrahydrofolate + NADH + H+ (R07168, EC 1.5.1.54). Catalysed by methylenetetrahydrofolate reductase (NADH): Tlet_1361.

Modules complete in this genome
Phosphate acetyltransferase-acetate kinase pathway, acetyl-CoA => acetate (M00579)
